Clusters of the STRING functional association network
Organism: Vibrio mimicus

Purine biosynthesis, and Glycine metabolic process: purK, purE, purA, gpt, purN, purM, purU, folD, purT, purC, VM_09235, purF, glyA, purL, guaA, guaB, thyA, hpt, VM_13085, VM_13210, purH, purD, fhs, guaC, gcvP, gcvH, glyA-2, gcvT
Purine biosynthesis, and Guanine phosphoribosyltransferase activity: purK, purE, purA, gpt, purN, purM, purC, VM_09235, purF, purL, guaA, guaB, hpt, VM_13085, purH, purD, guaC
De novo IMP biosynthetic process: purK, purE, purN, purM, purC, VM_09235, purF, purL, purH, purD
De novo IMP biosynthetic process: purN, purM, purL, purH, purD
GMP biosynthetic process, and Guanine phosphoribosyltransferase activity: gpt, guaA, guaB, hpt, VM_13085
One carbon pool by folate: purU, folD, purT, glyA, thyA, VM_13210, fhs, gcvP, gcvH, glyA-2, gcvT
One-carbon metabolism: purU, folD, purT, glyA, fhs
De novo UMP biosynthetic process, and Xanthine/uracil permease: VM_01145, pyrI, pyrB, carA, carB, pyrF, pyrD, VM_14090, pyrE, pyrC
Pyrimidine biosynthesis: pyrI, pyrB, carA, carB, pyrC
Pyrimidine metabolism, and Inosine kinase activity: add, cpdA, VM_02905, deoD, upp, ushA, tmk, VM_05080, VM_05085, cdd, tdk, VM_09220, apt, udk, VM_09945, adk, VM_10655, VM_12530, pcm, surE, truD, uppP, VM_12580, VM_15805, VM_16295, VM_17290, VM_18080, deoD-2, ppnP, VM_19985, VM_20410
Pyrimidine metabolism, and Inosine kinase activity: add, cpdA, VM_02905, deoD, upp, ushA, tmk, VM_05080, VM_05085, cdd, tdk, VM_09220, apt, udk, VM_09945, adk, VM_10655, VM_15805, VM_16295, VM_17290, VM_18080, deoD-2, ppnP, VM_19985, VM_20410
Pyrimidine metabolism: add, VM_02905, deoD, upp, ushA, tmk, VM_05085, cdd, tdk, VM_09220, udk, VM_09945, VM_15805, VM_16295, VM_17290, VM_18080, deoD-2, ppnP, VM_19985, VM_20410
Nucleotidase activity, and Nucleoside catabolic process: add, VM_02905, deoD, ushA, cdd, VM_09220, VM_09945, VM_15805, VM_16295, VM_17290, VM_18080, deoD-2, ppnP, VM_19985
Nucleotidase activity, and Inosine kinase activity: add, VM_02905, ushA, VM_09220, VM_15805, VM_16295, VM_17290, VM_19985
Phosphorylase superfamily: deoD, cdd, VM_09945, VM_18080, deoD-2
Mixed, incl. Antibiotic resistance, and Pyrimidine nucleotide catabolic process: VM_12530, pcm, surE, truD, uppP, VM_12580
Mixed, incl. Oxidoreductase activity, acting on CH or CH2 groups, disulfide as acceptor, and Pyrimidine ribonucleoside triphosphate metabolic process: VM_00565, recG, VM_01155, gmk, VM_01870, relA, VM_02710, pyrG, VM_06635, VM_07095, nrdI, VM_07105, nrdF, VM_08600, VM_08605, VM_08610, ndk, ppx, gppA, VM_15600, VM_15605
Mixed, incl. Pyrimidine ribonucleoside triphosphate metabolic process, and Guanosine tetraphosphate metabolic process: VM_00565, recG, VM_01155, gmk, VM_01870, relA, VM_02710, pyrG, ndk, ppx, gppA, VM_15600, VM_15605
Pyrimidine ribonucleoside triphosphate metabolic process, and 2-deoxyribonucleotide biosynthetic process: relA, VM_02710, pyrG, ndk, VM_15600, VM_15605
Ppx/GppA phosphatase, and RelA/SpoT: recG, VM_01155, gmk, ppx, gppA
Ribonucleoside-diphosphate reductase complex, and Protein of unknown function DUF1289: VM_06635, VM_07095, nrdI, VM_07105, nrdF, VM_08600, VM_08605, VM_08610
Pyridine nucleotide metabolic process, and NAD(P)+ transhydrogenase activity: sthA, VM_02615, VM_02870, nadA, cobB, VM_08620, nadK, VM_12490, nudC, pntA, VM_15905, VM_17640, nadE, VM_18085, pncB
Nicotinamide nucleotide metabolic process: cobB, nadK, nudC, VM_17640, nadE
Pyridine nucleotide biosynthetic process: VM_02615, VM_02870, nadA, VM_08620, VM_12490, VM_18085, pncB
Citrate cycle (TCA cycle), and Pyruvate metabolism: pckA, VM_01560, frdD, frdC, VM_01670, frdA, ppc, aceE, aceF, lpdA, gltA, VM_04490, sdhD, VM_04500, sdhB, VM_04510, VM_04515, sucC, sucD, pyk, gabD, aspA, VM_07740, VM_08310, maeA, oadA, VM_11270, VM_11500, VM_11505, acnB, VM_12410, oadA-2, oadG-2, VM_12945, mdh, VM_16280, pyk-2, VM_17820, VM_19525, VM_19530
Pyruvate metabolism: pckA, VM_01560, ppc, gltA, pyk, aspA, VM_08310, maeA, oadA, VM_11270, VM_11500, VM_11505, acnB, VM_12410, oadA-2, oadG-2, VM_12945, mdh, pyk-2, VM_17820, VM_19525, VM_19530
Mixed, incl. Pyruvate kinase, and Decarboxylation-driven active transmembrane transporter activity: pckA, ppc, pyk, oadA, VM_11270, VM_12410, oadA-2, oadG-2, VM_12945, pyk-2, VM_17820
Decarboxylation-driven active transmembrane transporter activity, and Conserved carboxylase domain: oadA, VM_11270, VM_12410, oadA-2, oadG-2
Malate metabolic process, and Fumarate hydratase activity: VM_01560, aspA, VM_08310, maeA, mdh
Citrate cycle (TCA cycle): frdD, frdC, VM_01670, frdA, aceE, aceF, lpdA, VM_04490, sdhD, VM_04500, sdhB, VM_04510, VM_04515, sucC, sucD, gabD, VM_07740, VM_16280
Succinate dehydrogenase activity, and CoA-ligase: frdD, frdC, VM_01670, frdA, VM_04490, sdhD, VM_04500, sdhB, sucC, sucD, gabD, VM_07740, VM_16280
Succinate dehydrogenase activity, and CoA-ligase: VM_04490, sdhD, VM_04500, sdhB, sucC, sucD
Translation elongation factor EF1B/ribosomal protein S6, and Ribosome: rplS, rpsP, rpmA, rplU, rplI, rpsR, rpsF
e3 binding domain, and Oxidoreductase activity, acting on the aldehyde or oxo group of donors, disulfide as acceptor: aceE, aceF, lpdA, VM_04510, VM_04515
Propanoate metabolism, and Fatty acid degradation: VM_00080, VM_02540, grcA, VM_03250, fadE, VM_04805, VM_05055, pflA, pflB, VM_06265, VM_07655, VM_08060, VM_08120, VM_08125, prpE, prpF, VM_08140, VM_08145, prpB, VM_08155, ackA, VM_09370, fadJ, fadI, VM_13410, acs, fadB, fadA, VM_16750, VM_16755, VM_16760, VM_16765, VM_17330, ackA-2, VM_19010, VM_20465
Mixed, incl. Fatty acid degradation, and acetyl-CoA biosynthetic process: VM_00080, VM_02540, grcA, VM_03250, fadE, VM_04805, VM_05055, pflA, pflB, VM_06265, VM_07655, VM_08060, prpE, ackA, VM_09370, fadJ, fadI, VM_13410, acs, fadB, fadA, VM_16750, VM_16755, VM_16760, VM_16765, VM_17330, ackA-2, VM_19010, VM_20465
Fatty acid degradation, and Amino-acid betaine metabolic process: VM_02540, VM_03250, fadE, VM_05055, VM_06265, fadJ, fadI, VM_13410, fadB, fadA, VM_16760, VM_17330, VM_20465
Lipid oxidation: fadE, VM_06265, fadJ, fadI, fadB, VM_16760
Mixed, incl. acetyl-CoA biosynthetic process, and Glycine radical: VM_00080, grcA, VM_04805, pflA, pflB, VM_07655, VM_08060, prpE, ackA, VM_09370, acs, ackA-2, VM_19010
acetyl-CoA biosynthetic process, and Carbon utilization: VM_04805, VM_07655, VM_08060, prpE, ackA, VM_09370, acs, ackA-2
